Pathway: Biosynthesis of various antibiotics - Bacteroides uniformis
KEGG pathway bun00998
Organism: Bacteroides uniformis (Prokaryotes > Bacteria > Bacteroidota > Bacteroides)
Derived from the reference map by orthology, which does not show that the pathway is active here.
Class: Metabolism > Biosynthesis of other secondary metabolites

Reactions
Anthraniloyl-CoA => 2-Methylquinolin-4-ol. Anthraniloyl-CoA + 2 Malonyl-CoA <=> 2-Methylquinolin-4-ol + 3 CO2 + 3 CoA (R12049, EC 2.3.1.-). Catalysed by acyl carrier protein: Bun01g_24200, Bun01g_05410, acpP (Bun01g_09710).
Phosphoenolpyruvate <=> 3-Phosphonopyruvate (R00661, EC 5.4.2.9). Catalysed by phosphoenolpyruvate phosphomutase / 2-hydroxyethylphosphonate cytidylyltransferase: Bun01g_29040.
3-Phosphonopyruvate => Phosphonoacetaldehyde. 3-Phosphonopyruvate <=> Phosphonoacetaldehyde + CO2 (R04053, EC 4.1.1.82). Catalysed by phosphonopyruvate decarboxylase: Bun01g_29030.
2-Hydroxyethylphosphonate => Cytidine 5'-{[hydroxy(2-hydroxyethyl)phosphonoyl]phosphate}. 2-Hydroxyethylphosphonate + CTP <=> Cytidine 5'-{[hydroxy(2-hydroxyethyl)phosphonoyl]phosphate} + Diphosphate (R12498, EC 2.7.7.104). Catalysed by phosphoenolpyruvate phosphomutase / 2-hydroxyethylphosphonate cytidylyltransferase: Bun01g_29040.
